One subsystem of Gut microbiome atlas model msp_1298, a genome-scale metabolic model of unclassified Clostridiales 5 (metagenomic species pangenome msp_1298): 7 reactions.
The model file names no subsystems; reactions are grouped by the subsystem or pathway that their identifiers have in BiGG, VMH, KEGG or MetaCyc, so a group may be only a fragment of its pathway.

1. ATP:1,2-diacylglycerol 3-phosphotransferase, EC 2.7.1.107
   ATP + 1,2-Diacyl-sn-glycerol => ADP + 1,2-diacyl-sn-glycerol 3-phosphate  (cytosol)

2. 1,2-Diacyl-sn-glycerol acylhydrolase, EC 3.1.1.3, 3.1.1.79
   H2O + 1,2-Diacyl-sn-glycerol => Carboxylic acid + H+ + Glyceride  (cytosol)

3. Glycerol-ester acylhydrolase, EC 3.1.1.23, 3.1.1.79
   H2O + Glyceride => Carboxylic acid + H+ + Glycerol  (cytosol)

4. ATP:glycerol 3-phosphotransferase, EC 2.7.1.30
   ATP + Glycerol => ADP + Glycerol-3-phosphate  (cytosol)

5. acyl-CoA:sn-glycerol-3-phosphate 1-O-acyltransferase, EC 2.3.1.15
   Glycerol-3-phosphate + Acyl-CoA => CoA + 1-Acyl-sn-glycerol 3-phosphate  (cytosol)

6. 1-acylglycerol-3-phosphate O-acyltransferase, EC 2.3.1.51
   1-Acyl-sn-glycerol 3-phosphate + Acyl-CoA => CoA + 1,2-diacyl-sn-glycerol 3-phosphate  (cytosol)

7. Digalactosyl-diacylglycerol galactohydrolase, EC 3.2.1.22
   H2O + DGDG => Galactose + MGDG  (cytosol)

Subsystem: Glycerolipid metabolism